A KEGG organism pathway
Organism: Providencia xihuensis (Prokaryotes > Bacteria > Enterobacteria > Providencia)
Derived from the reference map by orthology, which does not show that the pathway is active here.
Only part of this genome's gene assignments is listed here.

Reactions:
  trans-3-Chloro-2-propene-1-ol => trans-3-Chloroallyl aldehyde. trans-3-Chloro-2-propene-1-ol + NAD+ <=> trans-3-Chloroallyl aldehyde + NADH + H+ (R05233, EC 1.1.1.1). Catalysed by acetaldehyde dehydrogenase / alcohol dehydrogenase: adhE (ACE2AL_09930).
  cis-3-Chloro-2-propene-1-ol => cis-3-Chloroallyl aldehyde. cis-3-Chloro-2-propene-1-ol + NAD+ <=> cis-3-Chloroallyl aldehyde + NADH + H+ (R05234, EC 1.1.1.1). Catalysed by acetaldehyde dehydrogenase / alcohol dehydrogenase: adhE.

Name of this pathway: Chloroalkane and chloroalkene degradation - Providencia xihuensis
KEGG pathway pxh00625
Class: Metabolism > Xenobiotics biodegradation and metabolism
